Organism: Clostridium liquoris. Proteins placed by automatic annotation (unreviewed entries).

Sub-pathway: L-asparagine from L-aspartate (ammonia route)
Step 1 of 1: aspartate--ammonia ligase (EC 6.3.1.1). Genes: asnA (CLLI_16820, A0A2T0B2Z8)
  L-aspartate + NH4(+) + ATP = L-asparagine + AMP + diphosphate + H(+) [RHEA:11372]

Pathway: L-asparagine biosynthesis (amino-acid biosynthesis) in Clostridium liquoris.
